Glycine, serine and threonine metabolism in Dasania marina DSM 21967
Subsystem of EMBL GEMs Dasania marina DSM 21967, a genome-scale metabolic model of Dasania marina DSM 21967. It holds 3 reactions and 4 genes.
The model file names no subsystems; reactions are grouped by the subsystem or pathway that their identifiers have in BiGG, VMH, KEGG or MetaCyc, so a group may be only a fragment of its pathway.

reaction | equation | compartment | EC | gene rule | PMID
Betaine-aldehyde dehydrogenase | Betaine aldehyde + H2O + NAD+ -> Glycine betaine + 2 H+ + NADH | cytosol | 1.2.1.8 | WP_019529274.1 or WP_019529319.1 or WP_026244499.1 | -
Glycine-cleavage complex | Glycine + H+ + Lipoylprotein -> CO2 + S Aminomethyldihydrolipoylprotein | cytosol | 1.4.4.2 | - | -
SER AL | L-Serine -> H+ + Pyruvate + Ammonia | cytosol | 4.3.1.19 | WP_019528879.1 | -

Genes: WP_019529274.1, WP_019529319.1, WP_026244499.1, WP_019528879.1